phosphatidylglycerol biosynthesis I (plastidic)

Organism: Zea mays P39
Source: MaizeGDB_E2P2_P39 E2P2 pathway table (computationally predicted pathway/genome database)

Reactions in order:
[CDP-diacylglycerol biosynthesis II]
1. glycerone phosphate + NAD(P)H + H+ => sn-glycerol 3-phosphate + NAD(P)+ (EC 1.1.1.94; GLYC3PDEHYDROGBIOSYN-RXN)
   no enzyme is linked to this step in the database
2. an acyl-[acyl-carrier protein] + sn-glycerol 3-phosphate => a 2-lysophosphatidate + a soluble [acyl-carrier protein] (EC 2.3.1.15; RXN-10462)
   enzyme: glycerol-3-phosphate 1-O-acyltransferase, encoded by Zm00040ab005580, Zm00040ab026330, Zm00040ab051130, Zm00040ab059920, Zm00040ab067030, Zm00040ab123580, Zm00040ab135720, Zm00040ab146700, Zm00040ab157600, Zm00040ab169530, Zm00040ab184640, Zm00040ab239710, Zm00040ab308460, Zm00040ab344120, Zm00040ab370230, Zm00040ab374140, Zm00040ab382420, Zm00040ab421190
3. a 2-lysophosphatidate + an acyl-[acyl-carrier protein] => a phosphatidate + a soluble [acyl-carrier protein] (EC 2.3.1.51; 1-ACYLGLYCEROL-3-P-ACYLTRANSFER-RXN)
   enzyme: 1-acylglycerol-3-phosphate O-acyltransferase, encoded by Zm00040ab110100, Zm00040ab122830, Zm00040ab161560, Zm00040ab177010, Zm00040ab235550, Zm00040ab310790
4. CTP + a phosphatidate + H+ => a CDP-diacylglycerol + diphosphate (EC 2.7.7.41; CDPDIGLYSYN-RXN)
   enzyme: phosphatidate cytidylyltransferase, encoded by Zm00040ab104910, Zm00040ab107180, Zm00040ab162840, Zm00040ab215430, Zm00040ab223000, Zm00040ab246050, Zm00040ab394370
5. a CDP-diacylglycerol + sn-glycerol 3-phosphate => CMP + a phosphatidylglycerophosphate + H+ (EC 2.7.8.5; PHOSPHAGLYPSYN-RXN)
   enzyme: CDP-diacylglycerol--glycerol-3-phosphate 1-phosphatidyltransferase, encoded by Zm00040ab161190
6. a phosphatidylglycerophosphate + H2O => a phosphatidylglycerol + phosphate (EC 3.1.3.27; PGPPHOSPHA-RXN)
   enzyme: phosphatidylglycerophosphatase, encoded by Zm00040ab160920

Genes (33): Zm00040ab005580, Zm00040ab026330, Zm00040ab051130, Zm00040ab059920, Zm00040ab067030, Zm00040ab123580, Zm00040ab135720, Zm00040ab146700, Zm00040ab157600, Zm00040ab169530, Zm00040ab184640, Zm00040ab239710, Zm00040ab308460, Zm00040ab344120, Zm00040ab370230, Zm00040ab374140, Zm00040ab382420, Zm00040ab421190, Zm00040ab110100, Zm00040ab122830, Zm00040ab161560, Zm00040ab177010, Zm00040ab235550, Zm00040ab310790, Zm00040ab104910, Zm00040ab107180, Zm00040ab162840, Zm00040ab215430, Zm00040ab223000, Zm00040ab246050, Zm00040ab394370, Zm00040ab161190, Zm00040ab160920

Identifier: PWY4FS-7
Pathway class: Phosphatidylglycerol Biosynthesis
Sub-pathways: CDP-diacylglycerol biosynthesis II
Evidence in the reference record: computational

Summary (from the reference record of this pathway):
This pathway occurs in the plastid. Plastid envelop and thylakoid membranes are predominated by glycolipids. Phosphatidylglycerol is the the only phospholipid found in chloroplast thylakoids, and is critical for the structural and functional integrity of the thylakoid membranes. In this pathway, phosphatidylglycerol is assembled de novo from the newly synthesized fatty acids (acyl-ACPs) within the plastid. It is also referred as the prokaryotic pathway. In Arabidopsis, this pathway accounts for about 85% of phosphatidylglycerol in the plastid.
